Lysine metabolism in Aspergillus fumigatus
Subsystem of Fumigatus_GEM (panAsp-GEM), a genome-scale metabolic model of Aspergillus fumigatus. It holds 9 reactions and 9 genes.
The model file names no subsystems; reactions are grouped by the subsystem or pathway that their identifiers have in BiGG, VMH, KEGG or MetaCyc, so a group may be only a fragment of its pathway.

reaction | equation | compartment | EC | gene rule | PMID
R1412: N6-(L-1,3-Dicarboxypropyl)-L-lysine:NADP+ oxidoreductase (L-lysine-forming) | L-saccharopine + H2O + NADP(+) <-> NADPH + 2-oxoglutarate + L-lysine | cytoplasm | 1.5.1.8 | - | -
R1413: 5-aminopentanoate:2-oxoglutarate aminotransferase | 2-oxoglutarate + 5-aminopentanoate <-> glutarate semialdehyde + L-glutamate | cytoplasm | 2.6.1.48 | - | -
R1424: L-2-aminoadipate:2-oxoglutarate aminotransferase | L-glutamate + 2-Oxoadipate <-> L-2-aminoadipate + 2-oxoglutarate | cytoplasm | 2.6.1.39 | AFUA_2G13630 or AFUA_4G11190 | -
R1414: glutarate-semialdehyde:NAD+ oxidoreductase | glutarate semialdehyde + H2O + NAD(+) <-> glutarate + NADH | cytoplasm | 1.2.1.20 | AFUA_3G00110 or AFUA_4G08170 | -
R1415: glutarate-semialdehyde:NAD+ oxidoreductase | glutarate semialdehyde + H2O + NAD(+) <-> glutarate + NADH | mitochondrion | 1.2.1.20 | AFUA_3G00110 or AFUA_4G08170 | -
R1444: L-2-aminoadipate-6-semialdehyde:NAD+ 6-oxidoreductase | H2O + NAD(+) + L-2-aminoadipate 6-semialdehyde -> NADH + L-2-aminoadipate | cytoplasm | 1.2.1.31 | AFUA_4G11240 and AFUA_2G08590 | -
R1445: L-2-aminoadipate-6-semialdehyde:NAD+ 6-oxidoreductase | H2O + NAD(+) + L-2-aminoadipate 6-semialdehyde -> NADH + L-2-aminoadipate | mitochondrion | 1.2.1.31 | AFUA_4G11240 and AFUA_2G08590 | -
R1446: L-2-aminoadipate-6-semialdehyde:NAD+ 6-oxidoreductase | H2O + NAD(+) + L-2-aminoadipate 6-semialdehyde -> NADH + L-2-aminoadipate | nucleus | 1.2.1.31 | AFUA_4G11240 and AFUA_2G08590 | -
R1984: 2-oxoadipate dehydrogenase complex | NAD(+) + coenzyme A + 2-Oxoadipate -> NADH + CO2 + glutaryl-CoA | mitochondrion | 1.2.4.2, 1.8.1.4, 2.3.1.61 | AFUA_2G02100 and AFUA_3G05370 and AFUA_4G11650 | -

Genes: AFUA_3G00110, AFUA_4G08170, AFUA_2G13630, AFUA_4G11190, AFUA_4G11240, AFUA_2G08590, AFUA_2G02100, AFUA_3G05370, AFUA_4G11650